Organism: Oryza barthii. Proteins placed by automatic annotation (unreviewed entries).

Member: UDP-glucose 4-epimerase (EC 5.1.3.2). Genes: OBART05G28140 (A0A0D3GBN1)
  UDP-alpha-D-glucose = UDP-alpha-D-galactose [RHEA:22168]

Pathway: galactose metabolism (carbohydrate metabolism) in Oryza barthii.
